Organism: Candidatus Kryptobacter tengchongensis. Proteins placed by automatic annotation (unreviewed entries).

Sub-pathway: DL-2,6-diaminopimelate from LL-2,6-diaminopimelate
Step 1 of 1: diaminopimelate epimerase (EC 5.1.1.7). Genes: dapF (JGI24_01240, A0A656D835)
  (2S,6S)-2,6-diaminopimelate = meso-2,6-diaminopimelate [RHEA:15393]

Sub-pathway: L-lysine from DL-2,6-diaminopimelate
Step 1 of 1: diaminopimelate decarboxylase (EC 4.1.1.20). Genes: lysA (JGI24_00146, A0A656D343)
  meso-2,6-diaminopimelate + H(+) = L-lysine + CO2 [RHEA:15101]

Pathway: L-lysine biosynthesis via DAP pathway (amino-acid biosynthesis) in Candidatus Kryptobacter tengchongensis.
